One subsystem of EMBL GEMs Altererythrobacter xiamenensis CGMCC 1 12494, a genome-scale metabolic model of Altererythrobacter xiamenensis CGMCC 1 12494: 8 reactions and 8 genes.
The model file names no subsystems; reactions are grouped by the subsystem or pathway that their identifiers have in BiGG, VMH, KEGG or MetaCyc, so a group may be only a fragment of its pathway.

1. D-serine dehydrogenase
   Nicotinamide adenine dinucleotide phosphate + D-Serine <=> 2-Aminomalonate semialdehyde + H+ + Nicotinamide adenine dinucleotide phosphate - reduced  (cytosol)
   Genes: WP_086437371.1

2. L-serine dehydrogenase, EC 1.1.1.276
   Nicotinamide adenine dinucleotide phosphate + L-Serine <=> 2-Aminomalonate semialdehyde + H+ + Nicotinamide adenine dinucleotide phosphate - reduced  (cytosol)
   Genes: WP_086437371.1

3. Phosphoglycerate dehydrogenase, EC 1.1.1.95
   3-Phospho-D-glycerate + Nicotinamide adenine dinucleotide => 3-Phosphohydroxypyruvate + H+ + Nicotinamide adenine dinucleotide - reduced  (cytosol)
   Genes: WP_086436478.1 or WP_086438659.1

4. Phosphoserine transaminase, EC 2.6.1.52
   3-Phosphohydroxypyruvate + L-Glutamate => 2-Oxoglutarate + O-Phospho-L-serine  (cytosol)
   Genes: WP_086436479.1

5. Phosphoserine phosphatase (L-serine), EC 3.1.3.3
   H2O + O-Phospho-L-serine => Phosphate + L-Serine  (cytosol)
   Genes: WP_086438466.1

6. Glycine hydroxymethyltransferase, reversible, EC 2.1.2.1
   L-Serine + 5,6,7,8-Tetrahydrofolate <=> Glycine + H2O + 5,10-Methylenetetrahydrofolate  (cytosol)
   Genes: WP_086438486.1

7. Glycine C-acetyltransferase, EC 2.3.1.37
   Acetyl-CoA + Glycine <=> L-2-Amino-3-oxobutanoate + Coenzyme A  (cytosol)
   Genes: WP_086437394.1

8. L-serine deaminase, EC 4.3.1.19
   L-Serine => Ammonium + Pyruvate  (cytosol)
   Genes: WP_086436547.1

Genes: WP_086437371.1, WP_086438486.1, WP_086437394.1, WP_086436478.1, WP_086438659.1, WP_086436479.1, WP_086438466.1, WP_086436547.1

Subsystem: Glycine and Serine Metabolism